Organism: Mobiluncus porci. Proteins placed by automatic annotation (unreviewed entries).

Sub-pathway: L-serine from 3-phospho-D-glycerate
Step 2 of 3: phosphoserine transaminase (EC 2.6.1.52). Genes: FYJ63_05655 (A0A7K0K2K9)
  O-phospho-L-serine + 2-oxoglutarate = 3-phosphooxypyruvate + L-glutamate [RHEA:14329]
  4-(phosphooxy)-L-threonine + 2-oxoglutarate = (R)-3-hydroxy-2-oxo-4-phosphooxybutanoate + L-glutamate [RHEA:16573]
Step 3 of 3: phosphoserine phosphatase (EC 3.1.3.3). Genes: serB (FYJ63_00485, A0A7K0K023)
  O-phospho-L-serine + H2O = L-serine + phosphate [RHEA:21208]
  O-phospho-D-serine + H2O = D-serine + phosphate [RHEA:24873]

Pathway: L-serine biosynthesis (amino-acid biosynthesis) in Mobiluncus porci.
